# Glutathione metabolism - Niveibacterium terrae
KEGG pathway ntb00480
Organism: Niveibacterium terrae (Prokaryotes > Bacteria > Betaproteobacteria > Niveibacterium)
Derived from the reference map by orthology, which does not show that the pathway is active here.
Only part of this genome's gene assignments is listed here.
Class: Metabolism > Metabolism of other amino acids

Glutathione biosynthesis, glutamate => glutathione (module M00118, complete in this genome)
1) L-Glutamate => gamma-L-Glutamyl-L-cysteine. ATP + L-Glutamate + L-Cysteine <=> ADP + Orthophosphate + gamma-L-Glutamyl-L-cysteine (R00894, EC 6.3.2.2). Catalysed by glutamate---cysteine ligase: gshA (ACHFB9_17295).
2) gamma-L-Glutamyl-L-cysteine => Glutathione. ATP + gamma-L-Glutamyl-L-cysteine + Glycine <=> ADP + Orthophosphate + Glutathione (R00497, EC 6.3.2.3). Catalysed by glutathione synthase: gshB (ACHFB9_17300).

Further reactions
- Glutathione => Cys-Gly + L-Glutamate. Glutathione + H2O <=> Cys-Gly + L-Glutamate (R00494, EC 3.4.19.13). Catalysed by gamma-glutamyltranspeptidase / glutathione hydrolase: ggt (ACHFB9_05110).
- Cys-Gly => Glycine + L-Cysteine. Cys-Gly + H2O <=> L-Cysteine + Glycine (R00899, EC 3.4.11.2). Catalysed by aminopeptidase N: pepN (ACHFB9_14950).
- Glutathione + L-Amino acid => (5-L-Glutamyl)-L-amino acid + Cys-Gly. Glutathione + L-Amino acid <=> Cys-Gly + (5-L-Glutamyl)-L-amino acid (R01262, EC 2.3.2.2). Catalysed by gamma-glutamyltranspeptidase / glutathione hydrolase: ggt.
- R-S-Glutathione => R-S-Cysteinylglycine + L-Glutamate. R-S-Glutathione + H2O <=> R-S-Cysteinylglycine + L-Glutamate (R03916, EC 2.3.2.2). Catalysed by gamma-glutamyltranspeptidase / glutathione hydrolase: ggt.
- R-S-Cysteinylglycine => S-Substituted L-cysteine + Glycine. R-S-Cysteinylglycine + H2O <=> S-Substituted L-cysteine + Glycine (R04951, EC 3.4.11.2). Catalysed by aminopeptidase N: pepN.
- NADP+ => NADPH. Isocitrate + NADP+ <=> 2-Oxoglutarate + CO2 + NADPH + H+ (R00267, EC 1.1.1.42). Catalysed by isocitrate dehydrogenase: icd (ACHFB9_06595).

Modules complete in this genome
- Glutathione biosynthesis, glutamate => glutathione (M00118)
